CTP biosynthesis via salvage pathway in Kosakonia cowanii JCM 10956 = DSM 18146

Class: Pyrimidine metabolism. Proteins placed by automatic annotation (unreviewed entries).

Sub-pathway: CTP from cytidine
Step 1 of 3: uridine/cytidine kinase (EC 2.7.1.48). Genes: udk (BWI95_20210, A0A831EET9)
  cytidine + ATP = CMP + ADP + H(+) [RHEA:24674]
  uridine + ATP = UMP + ADP + H(+) [RHEA:16825]
